# Cellular respiration > oxidative phosphorylation > NADH dehydrogenase complex > module P (proton translocation) > component ND5/NQO12

Organism: Trifolium pratense
Source: MapMan bin assignment (PLAZA 5.0)

Genes assigned to this bin (1):
- TPR.G28320

Identifier: 2.4.1.3.6
Parent bin: Cellular respiration > oxidative phosphorylation > NADH dehydrogenase complex > module P (proton translocation)
